Organism: Zosterops lateralis melanops. Proteins placed by automatic annotation (unreviewed entries).

Member: purine-nucleoside phosphorylase (EC 2.4.2.1). Genes: ENSZLMG00000003223.1 (A0A8D2NX48)
  inosine + phosphate = alpha-D-ribose 1-phosphate + hypoxanthine [RHEA:27646]
  guanosine + phosphate = alpha-D-ribose 1-phosphate + guanine [RHEA:13233]
  2'-deoxyinosine + phosphate = 2-deoxy-alpha-D-ribose 1-phosphate + hypoxanthine [RHEA:27750]
  2'-deoxyguanosine + phosphate = 2-deoxy-alpha-D-ribose 1-phosphate + guanine [RHEA:27738]

Pathway: purine nucleoside salvage (purine metabolism) in Zosterops lateralis melanops.
